Aromatic Compounds Degradation, B Ketoadipate pathway in Coleofasciculus chthonoplastes PCC 7420
Subsystem of EMBL GEMs Coleofasciculus chthonoplastes PCC 7420, a genome-scale metabolic model of Coleofasciculus chthonoplastes PCC 7420. It holds 5 reactions and 2 genes.
The model file names no subsystems; reactions are grouped by the subsystem or pathway that their identifiers have in BiGG, VMH, KEGG or MetaCyc, so a group may be only a fragment of its pathway.

reaction | equation | compartment | EC | gene rule | PMID
DHSKDH: Dehydroshikimate dehydratase | 3-Dehydroshikimate => H2O + 3,4-Dihydroxybenzoate | cytosol | 4.2.1.118 | - | -
PCADYOX: Protocatechuate 3 4 dioxygenase | O2 + 3,4-Dihydroxybenzoate => 2 H+ + Cis,cis-Butadiene-1,2,4-tricarboxylate | cytosol | 1.13.11.3 | - | -
MUCCY_kt: MUCCY kt | H+ + Cis,cis-Butadiene-1,2,4-tricarboxylate => 4-Carboxymuconolactone | cytosol | 5.5.1.2 | - | -
4CMLCL_kt: 4CMLCL kt | H+ + 4-Carboxymuconolactone => CO2 + 5-Oxo-4,5-dihydrofuran-2-acetate | cytosol | 4.1.1.44 | - | -
OXOAEL: 3-oxoadipate enol-lactone hydrolase | H2O + 5-Oxo-4,5-dihydrofuran-2-acetate => H+ + 3-Oxoadipate | cytosol | 3.1.1.24 | WP_006102445.1 or WP_006104525.1 | -